A KEGG organism pathway
Organism: Pseudomonas defluvii (Prokaryotes > Bacteria > other Gammaproteobacteria > Pseudomonas)
The steps and any description are KEGG's general ones. This genome's genes are matched to them by orthology.
Only part of this genome's gene assignments is listed here.

[Reaction sequence 1 (genes listed for only part of it)]
1) Palmitoyl-CoA => trans-Hexadec-2-enoyl-CoA. Reaction R01279.
2) trans-Hexadec-2-enoyl-CoA <=> (S)-3-Hydroxyhexadecanoyl-CoA. (S)-3-Hydroxyhexadecanoyl-CoA <=> trans-Hexadec-2-enoyl-CoA + H2O (R04738, EC 4.2.1.17). Catalysed by enoyl-CoA hydratase: QEP73_16735; 3-hydroxyacyl-CoA dehydrogenase / enoyl-CoA hydratase / 3-hydroxybutyryl-CoA epimerase / enoyl-CoA isomerase: fadB (QEP73_21185).
3) (S)-3-Hydroxyhexadecanoyl-CoA <=> 3-Oxopalmitoyl-CoA. (S)-3-Hydroxyhexadecanoyl-CoA + NAD+ <=> 3-Oxopalmitoyl-CoA + NADH + H+ (R04737, EC 1.1.1.35). Catalysed by 3-hydroxyacyl-CoA dehydrogenase / enoyl-CoA hydratase / 3-hydroxybutyryl-CoA epimerase / enoyl-CoA isomerase: fadB.
4) 3-Oxopalmitoyl-CoA <=> Tetradecanoyl-CoA + Acetyl-CoA. Tetradecanoyl-CoA + Acetyl-CoA <=> CoA + 3-Oxopalmitoyl-CoA (R03991, EC 2.3.1.16). Catalysed by acetyl-CoA acyltransferase: QEP73_19015.
5) Tetradecanoyl-CoA => trans-Tetradec-2-enoyl-CoA. Reaction R03990.
6) trans-Tetradec-2-enoyl-CoA <=> (S)-3-Hydroxytetradecanoyl-CoA. (S)-3-Hydroxytetradecanoyl-CoA <=> trans-Tetradec-2-enoyl-CoA + H2O (R04740, EC 4.2.1.17). Catalysed by enoyl-CoA hydratase: QEP73_16735; 3-hydroxyacyl-CoA dehydrogenase / enoyl-CoA hydratase / 3-hydroxybutyryl-CoA epimerase / enoyl-CoA isomerase: fadB.
7) (S)-3-Hydroxytetradecanoyl-CoA <=> 3-Oxotetradecanoyl-CoA. (S)-3-Hydroxytetradecanoyl-CoA + NAD+ <=> 3-Oxotetradecanoyl-CoA + NADH (R04739, EC 1.1.1.35). Catalysed by 3-hydroxyacyl-CoA dehydrogenase / enoyl-CoA hydratase / 3-hydroxybutyryl-CoA epimerase / enoyl-CoA isomerase: fadB.
8) 3-Oxotetradecanoyl-CoA <=> Lauroyl-CoA + Acetyl-CoA. Lauroyl-CoA + Acetyl-CoA <=> CoA + 3-Oxotetradecanoyl-CoA (R03858, EC 2.3.1.16). Catalysed by acetyl-CoA acyltransferase: QEP73_19015.
9) Lauroyl-CoA => 2-trans-Dodecenoyl-CoA. Reaction R03857.
10) 2-trans-Dodecenoyl-CoA <=> (S)-3-Hydroxydodecanoyl-CoA. (S)-3-Hydroxydodecanoyl-CoA <=> 2-trans-Dodecenoyl-CoA + H2O (R04170, EC 4.2.1.17). Catalysed by enoyl-CoA hydratase: QEP73_16735; 3-hydroxyacyl-CoA dehydrogenase / enoyl-CoA hydratase / 3-hydroxybutyryl-CoA epimerase / enoyl-CoA isomerase: fadB.
11) (S)-3-Hydroxydodecanoyl-CoA <=> 3-Oxododecanoyl-CoA. (S)-3-Hydroxydodecanoyl-CoA + NAD+ <=> 3-Oxododecanoyl-CoA + NADH + H+ (R04741, EC 1.1.1.35). Catalysed by 3-hydroxyacyl-CoA dehydrogenase / enoyl-CoA hydratase / 3-hydroxybutyryl-CoA epimerase / enoyl-CoA isomerase: fadB.
12) 3-Oxododecanoyl-CoA <=> Decanoyl-CoA + Acetyl-CoA. Decanoyl-CoA + Acetyl-CoA <=> CoA + 3-Oxododecanoyl-CoA (R04742, EC 2.3.1.16). Catalysed by acetyl-CoA acyltransferase: QEP73_19015.
13) Decanoyl-CoA => trans-Dec-2-enoyl-CoA. Reaction R04754.
14) trans-Dec-2-enoyl-CoA <=> (S)-Hydroxydecanoyl-CoA. (S)-Hydroxydecanoyl-CoA <=> trans-Dec-2-enoyl-CoA + H2O (R04744, EC 4.2.1.17). Catalysed by enoyl-CoA hydratase: QEP73_16735; 3-hydroxyacyl-CoA dehydrogenase / enoyl-CoA hydratase / 3-hydroxybutyryl-CoA epimerase / enoyl-CoA isomerase: fadB.
15) (S)-Hydroxydecanoyl-CoA <=> 3-Oxodecanoyl-CoA. Reaction R04743.
16) 3-Oxodecanoyl-CoA <=> Octanoyl-CoA + Acetyl-CoA. Octanoyl-CoA + Acetyl-CoA <=> CoA + 3-Oxodecanoyl-CoA (R03778, EC 2.3.1.16). Catalysed by acetyl-CoA acyltransferase: QEP73_19015.
17) Octanoyl-CoA => trans-Oct-2-enoyl-CoA. Reaction R03777.
18) trans-Oct-2-enoyl-CoA <=> (S)-3-Hydroxyoctanoyl-CoA. (S)-3-Hydroxyoctanoyl-CoA <=> trans-Oct-2-enoyl-CoA + H2O (R04746, EC 4.2.1.17). Catalysed by enoyl-CoA hydratase: QEP73_16735; 3-hydroxyacyl-CoA dehydrogenase / enoyl-CoA hydratase / 3-hydroxybutyryl-CoA epimerase / enoyl-CoA isomerase: fadB.
19) (S)-3-Hydroxyoctanoyl-CoA <=> 3-Oxooctanoyl-CoA. (S)-3-Hydroxyoctanoyl-CoA + NAD+ <=> 3-Oxooctanoyl-CoA + NADH + H+ (R04745, EC 1.1.1.35). Catalysed by 3-hydroxyacyl-CoA dehydrogenase / enoyl-CoA hydratase / 3-hydroxybutyryl-CoA epimerase / enoyl-CoA isomerase: fadB.
20) 3-Oxooctanoyl-CoA <=> Hexanoyl-CoA + Acetyl-CoA. Hexanoyl-CoA + Acetyl-CoA <=> CoA + 3-Oxooctanoyl-CoA (R04747, EC 2.3.1.16). Catalysed by acetyl-CoA acyltransferase: QEP73_19015.
21) Hexanoyl-CoA => trans-Hex-2-enoyl-CoA. Reaction R04751.
22) trans-Hex-2-enoyl-CoA <=> (S)-Hydroxyhexanoyl-CoA. (S)-Hydroxyhexanoyl-CoA <=> trans-Hex-2-enoyl-CoA + H2O (R04749, EC 4.2.1.17). Catalysed by enoyl-CoA hydratase: QEP73_16735; 3-hydroxyacyl-CoA dehydrogenase / enoyl-CoA hydratase / 3-hydroxybutyryl-CoA epimerase / enoyl-CoA isomerase: fadB.
23) (S)-Hydroxyhexanoyl-CoA <=> 3-Oxohexanoyl-CoA. (S)-Hydroxyhexanoyl-CoA + NAD+ <=> 3-Oxohexanoyl-CoA + NADH + H+ (R04748, EC 1.1.1.35). Catalysed by 3-hydroxyacyl-CoA dehydrogenase / enoyl-CoA hydratase / 3-hydroxybutyryl-CoA epimerase / enoyl-CoA isomerase: fadB.
24) 3-Oxohexanoyl-CoA <=> Butanoyl-CoA + Acetyl-CoA. Acetyl-CoA + Butanoyl-CoA <=> CoA + 3-Oxohexanoyl-CoA (R01177, EC 2.3.1.16, 2.3.1.9). Catalysed by acetyl-CoA C-acetyltransferase: QEP73_20630; acetyl-CoA acyltransferase: QEP73_19015.
25) Butanoyl-CoA => Crotonoyl-CoA. Reaction R01175.
26) Crotonoyl-CoA <=> (S)-3-Hydroxybutanoyl-CoA. (S)-3-Hydroxybutanoyl-CoA <=> Crotonoyl-CoA + H2O (R03026, EC 4.2.1.17). Catalysed by enoyl-CoA hydratase: QEP73_16735; 3-hydroxyacyl-CoA dehydrogenase / enoyl-CoA hydratase / 3-hydroxybutyryl-CoA epimerase / enoyl-CoA isomerase: fadB.
27) (S)-3-Hydroxybutanoyl-CoA <=> Acetoacetyl-CoA. (S)-3-Hydroxybutanoyl-CoA + NAD+ <=> Acetoacetyl-CoA + NADH + H+ (R01975, EC 1.1.1.35). Catalysed by 3-hydroxyacyl-CoA dehydrogenase / enoyl-CoA hydratase / 3-hydroxybutyryl-CoA epimerase / enoyl-CoA isomerase: fadB.
28) Acetoacetyl-CoA <=> Acetyl-CoA. 2 Acetyl-CoA <=> CoA + Acetoacetyl-CoA (R00238, EC 2.3.1.16, 2.3.1.9). Catalysed by acetyl-CoA C-acetyltransferase: QEP73_20630; acetyl-CoA acyltransferase: QEP73_19015.

[Further reactions]
  Hexadecanoic acid <=> Palmitoyl-CoA. ATP + Hexadecanoic acid + CoA <=> AMP + Palmitoyl-CoA + Diphosphate (R01280, EC 6.2.1.3). Catalysed by long-chain-fatty-acid---CoA ligase: fadD2 (QEP73_11425), fadD1 (QEP73_11430).
  (S)-3-Hydroxybutanoyl-CoA <=> (R)-3-Hydroxybutanoyl-CoA (R03276, EC 5.1.2.3). Catalysed by 3-hydroxyacyl-CoA dehydrogenase / enoyl-CoA hydratase / 3-hydroxybutyryl-CoA epimerase / enoyl-CoA isomerase: fadB.
  cis,cis-3,6-Dodecadienoyl-CoA <=> trans,cis-Lauro-2,6-dienoyl-CoA (R04756, EC 5.3.3.8). Catalysed by 3-hydroxyacyl-CoA dehydrogenase / enoyl-CoA hydratase / 3-hydroxybutyryl-CoA epimerase / enoyl-CoA isomerase: fadB.

Name of this pathway: Fatty acid degradation - Pseudomonas defluvii
KEGG pathway pdeu00071
Class: Metabolism > Lipid metabolism

[Modules complete in this genome]
  beta-Oxidation, acyl-CoA synthesis (M00086)
  beta-Oxidation (M00087)
